Organism: Cyclobacterium qasimii. Proteins placed by automatic annotation (unreviewed entries).

Sub-pathway: L-homocysteine from O-succinyl-L-homoserine
Step 1 of 1. Genes: metZ (CQA01_09450, A0A512C875)
  O-succinyl-L-homoserine + hydrogen sulfide = L-homocysteine + succinate [RHEA:27826]

Sub-pathway: L-homoserine from L-aspartate
Step 1 of 3: aspartate kinase (EC 2.7.2.4). Genes: lysC (CQA01_16010, A0A512CAA2), CQA01_18820 (A0A512CAV5)
  L-aspartate + ATP = 4-phospho-L-aspartate + ADP [RHEA:23776]
Step 1 of 3: aspartate kinase (EC 2.7.2.4); homoserine dehydrogenase (EC 1.1.1.3). Genes: CQA01_34260 (A0A512CFA0)
  L-aspartate + ATP = 4-phospho-L-aspartate + ADP [RHEA:23776]
  L-homoserine + NAD(+) = L-aspartate 4-semialdehyde + NADH + H(+) [RHEA:15757]
  L-homoserine + NADP(+) = L-aspartate 4-semialdehyde + NADPH + H(+) [RHEA:15761]
Step 2 of 3: aspartate-semialdehyde dehydrogenase (EC 1.2.1.11). Genes: asd (CQA01_46290, A0A512CIS6)
  L-aspartate 4-semialdehyde + phosphate + NADP(+) = 4-phospho-L-aspartate + NADPH + H(+) [RHEA:24284]

Sub-pathway: L-methionine from L-homocysteine (MetE route)
Step 1 of 1: 5-methyltetrahydropteroyltriglutamate--homocysteine S-methyltransferase (EC 2.1.1.14). Genes: metE (CQA01_44910, A0A512CIA9)
  5-methyltetrahydropteroyltri-L-glutamate + L-homocysteine = tetrahydropteroyltri-L-glutamate + L-methionine [RHEA:21196]

Sub-pathway: L-methionine from L-homocysteine (MetH route)
Step 1 of 1: methionine synthase (EC 2.1.1.13). Genes: CQA01_28560 (A0A512CDP1)
  (6S)-5-methyl-5,6,7,8-tetrahydrofolate + L-homocysteine = (6S)-5,6,7,8-tetrahydrofolate + L-methionine [RHEA:11172]

Sub-pathway: O-acetyl-L-homoserine from L-homoserine
Step 1 of 1: homoserine O-acetyltransferase (EC 2.3.1.31). Genes: metX (CQA01_08340, A0A512C810)
  L-homoserine + acetyl-CoA = O-acetyl-L-homoserine + CoA [RHEA:13701]

Pathway: L-methionine biosynthesis via de novo pathway (amino-acid biosynthesis) in Cyclobacterium qasimii.
